RNA processing > pre-mRNA splicing > U2-type-intron-specific major spliceosome > U2 small nuclear ribonucleoprotein particle (snRNP) > splicing factor 3A complex
Marchantia polymorpha, MapMan bin assignment (PLAZA 5.0)

Identifier: 16.2.1.2.3
Parent bin: RNA processing > pre-mRNA splicing > U2-type-intron-specific major spliceosome > U2 small nuclear ribonucleoprotein particle (snRNP)
Child terms with annotated genes: RNA processing > pre-mRNA splicing > U2-type-intron-specific major spliceosome > U2 small nuclear ribonucleoprotein particle (snRNP) > splicing factor 3A complex > component SF3A1 (1); RNA processing > pre-mRNA splicing > U2-type-intron-specific major spliceosome > U2 small nuclear ribonucleoprotein particle (snRNP) > splicing factor 3A complex > component SF3A2 (1); RNA processing > pre-mRNA splicing > U2-type-intron-specific major spliceosome > U2 small nuclear ribonucleoprotein particle (snRNP) > splicing factor 3A complex > component SF3A3 (1)

RNA processing > pre-mRNA splicing > U2-type-intron-specific major spliceosome > U2 small nuclear ribonucleoprotein particle (snRNP) > splicing factor 3A complex > component SF3A1 (1):
- Mapoly0053s0080

RNA processing > pre-mRNA splicing > U2-type-intron-specific major spliceosome > U2 small nuclear ribonucleoprotein particle (snRNP) > splicing factor 3A complex > component SF3A2 (1):
Mapoly0069s0004

RNA processing > pre-mRNA splicing > U2-type-intron-specific major spliceosome > U2 small nuclear ribonucleoprotein particle (snRNP) > splicing factor 3A complex > component SF3A3 (1):
- Mapoly0116s0041
